A KEGG organism pathway
Organism: Bacillus spizizenii T30 (Prokaryotes > Bacteria > Bacilli > Bacillus)
Genes are placed on KEGG's reference pathway by orthology. The organism may not use every step.

Interactions and regulation (reference wiring, genes placed by orthology)
* BIS30_11590 [oxa] inhibits beta-Lactam antibiotics.
* beta-Lactam antibiotics inhibits BIS30_00805 [mrcA], BIS30_15760 [pbp2A] and BIS30_07035 [abcA].
* beta-Lactam antibiotics indirectly activates BIS30_16410 [oppA] group (BIS30_16410 [oppA], BIS30_16415 [oppB], BIS30_16420 [oppC], BIS30_16425 [oppD], BIS30_16430 [oppF]).
* BIS30_16410 [oppA] group indirectly activates BIS30_11355 [nagZ].
* BIS30_20625 [penP] inhibits beta-Lactam antibiotics.

Genes
* BIS30_11355: hypothetical protein [K01207; EC 3.2.1.52]
* BIS30_16410: ABC transporter substrate-binding protein [K15580]
* BIS30_16415: peptide ABC transporter permease [K15581]
* BIS30_16420: diguanylate cyclase [K15582]
* BIS30_16425: peptide ABC transporter ATP-binding protein [K15583]
* BIS30_16430: peptide ABC transporter ATP-binding protein [K10823]
* BIS30_20625: beta-lactamase [K17836; EC 3.5.2.6]
* BIS30_07035: multidrug ABC transporter permease [K18104; EC 7.6.2.2]
* BIS30_00805: peptidase [K05366; EC 2.4.99.28, 3.4.16.4]
* BIS30_15760: penicillin-binding protein [K12555; EC 2.4.99.28, 3.4.16.4]
* BIS30_11590: beta-lactamase [K17838; EC 3.5.2.6]

This pathway is beta-Lactam resistance - Bacillus spizizenii T30.
KEGG pathway bit01501
Class: Human Diseases > Drug resistance: antimicrobial
